Purine nucleoside salvage in Adlercreutzia muris

Class: Purine metabolism. Proteins placed by automatic annotation (unreviewed entries).

Member: purine-nucleoside phosphorylase (EC 2.4.2.1). Genes: F8D48_03930 (A0A7C8FXA0)
  a purine 2'-deoxy-D-ribonucleoside + phosphate = a purine nucleobase + 2-deoxy-alpha-D-ribose 1-phosphate [RHEA:36431]
